L-tryptophan degradation via kynurenine pathway in Diaphorobacter aerolatus

Class: Amino-acid degradation. Proteins placed by automatic annotation (unreviewed entries).

Sub-pathway: L-kynurenine from L-tryptophan
Step 2 of 2: arylformamidase (EC 3.5.1.9). Genes: kynB (H9K75_06525, A0A7H0GMV0)
  N-formyl-L-kynurenine + H2O = L-kynurenine + formate + H(+) [RHEA:13009]
